IMP biosynthesis via de novo pathway in Sulfurihydrogenibium azorense Az-Fu1

Class: Purine metabolism. Proteins placed by automatic annotation (unreviewed entries).

Sub-pathway: N(1)-(5-phospho-D-ribosyl)glycinamide from 5-phospho-alpha-D-ribose 1-diphosphate
Step 1 of 2: amidophosphoribosyltransferase (EC 2.4.2.14). Genes: purF (SULAZ_0248, C1DT06)
  5-phospho-beta-D-ribosylamine + L-glutamate + diphosphate = 5-phospho-alpha-D-ribose 1-diphosphate + L-glutamine + H2O [RHEA:14905]
Step 2 of 2: phosphoribosylamine--glycine ligase (EC 6.3.4.13). Genes: purD (SULAZ_0393, C1DTF0)
  5-phospho-beta-D-ribosylamine + glycine + ATP = N(1)-(5-phospho-beta-D-ribosyl)glycinamide + ADP + phosphate + H(+) [RHEA:17453]

Sub-pathway: N(2)-formyl-N(1)-(5-phospho-D-ribosyl)glycinamide from N(1)-(5-phospho-D-ribosyl)glycinamide (10-formyl THF route)
Step 1 of 1: phosphoribosylglycinamide formyltransferase 1 (EC 2.1.2.2). Genes: purN (SULAZ_0132, C1DXL7)
  N(1)-(5-phospho-beta-D-ribosyl)glycinamide + (6R)-10-formyltetrahydrofolate = N(2)-formyl-N(1)-(5-phospho-beta-D-ribosyl)glycinamide + (6S)-5,6,7,8-tetrahydrofolate + H(+) [RHEA:15053]

Sub-pathway: N(2)-formyl-N(1)-(5-phospho-D-ribosyl)glycinamide from N(1)-(5-phospho-D-ribosyl)glycinamide (formate route)
Step 1 of 1: phosphoribosylglycinamide formyltransferase 2 (EC 6.3.1.21). Genes: purT (SULAZ_1477, C1DWF7)
  N(1)-(5-phospho-beta-D-ribosyl)glycinamide + formate + ATP = N(2)-formyl-N(1)-(5-phospho-beta-D-ribosyl)glycinamide + ADP + phosphate + H(+) [RHEA:24829]

Sub-pathway: 5-amino-1-(5-phospho-D-ribosyl)imidazole from N(2)-formyl-N(1)-(5-phospho-D-ribosyl)glycinamide
Step 1 of 2: phosphoribosylformylglycinamidine synthase (EC 6.3.5.3). Genes: purS (SULAZ_0515, C1DTR9), purL (SULAZ_1146, C1DVI0)
  N(2)-formyl-N(1)-(5-phospho-beta-D-ribosyl)glycinamide + L-glutamine + ATP + H2O = 2-formamido-N(1)-(5-O-phospho-beta-D-ribosyl)acetamidine + L-glutamate + ADP + phosphate + H(+) [RHEA:17129]
Step 1 of 2: phosphoribosylformylglycinamidine synthase (EC 6.3.5.3); glutaminase (EC 3.5.1.2). Genes: purQ (SULAZ_0514, C1DTR8)
  N(2)-formyl-N(1)-(5-phospho-beta-D-ribosyl)glycinamide + L-glutamine + ATP + H2O = 2-formamido-N(1)-(5-O-phospho-beta-D-ribosyl)acetamidine + L-glutamate + ADP + phosphate + H(+) [RHEA:17129]
  L-glutamine + H2O = L-glutamate + NH4(+) [RHEA:15889]
Step 2 of 2: phosphoribosylformylglycinamidine cyclo-ligase (EC 6.3.3.1). Genes: purM (SULAZ_0133, C1DXL8)
  2-formamido-N(1)-(5-O-phospho-beta-D-ribosyl)acetamidine + ATP = 5-amino-1-(5-phospho-beta-D-ribosyl)imidazole + ADP + phosphate + H(+) [RHEA:23032]

Sub-pathway: 5-amino-1-(5-phospho-D-ribosyl)imidazole-4-carboxylate from 5-amino-1-(5-phospho-D-ribosyl)imidazole (N5-CAIR route)
Step 1 of 2: 5-(carboxyamino)imidazole ribonucleotide synthase (EC 6.3.4.18). Genes: purK (SULAZ_1195, C1DVM9)
  5-amino-1-(5-phospho-beta-D-ribosyl)imidazole + hydrogencarbonate + ATP = 5-carboxyamino-1-(5-phospho-D-ribosyl)imidazole + ADP + phosphate + 2 H(+) [RHEA:19317]
Step 2 of 2: 5-(carboxyamino)imidazole ribonucleotide mutase (EC 5.4.99.18). Genes: purE (SULAZ_1194, C1DVM8)
  5-carboxyamino-1-(5-phospho-D-ribosyl)imidazole + H(+) = 5-amino-1-(5-phospho-D-ribosyl)imidazole-4-carboxylate [RHEA:13193]

Sub-pathway: 5-amino-1-(5-phospho-D-ribosyl)imidazole-4-carboxamide from 5-amino-1-(5-phospho-D-ribosyl)imidazole-4-carboxylate
Step 1 of 2: phosphoribosylaminoimidazolesuccinocarboxamide synthase (EC 6.3.2.6). Genes: purC (SULAZ_1175, C1DVK9)
  5-amino-1-(5-phospho-D-ribosyl)imidazole-4-carboxylate + L-aspartate + ATP = (2S)-2-[5-amino-1-(5-phospho-beta-D-ribosyl)imidazole-4-carboxamido]succinate + ADP + phosphate + 2 H(+) [RHEA:22628]
Step 2 of 2: adenylosuccinate lyase (EC 4.3.2.2). Genes: purB (SULAZ_1563, C1DWP0)
  (2S)-2-[5-amino-1-(5-phospho-beta-D-ribosyl)imidazole-4-carboxamido]succinate = 5-amino-1-(5-phospho-beta-D-ribosyl)imidazole-4-carboxamide + fumarate [RHEA:23920]
  N(6)-(1,2-dicarboxyethyl)-AMP = fumarate + AMP [RHEA:16853]
